Organism: Corticimicrobacter populi. Proteins placed by automatic annotation (unreviewed entries).

Sub-pathway: D-glyceraldehyde 3-phosphate and glycerone phosphate from D-glucose
Step 2 of 4: glucose-6-phosphate isomerase (EC 5.3.1.9). Genes: pgi (DD235_12915, A0A2V1JZV6)
  alpha-D-glucose 6-phosphate = beta-D-fructose 6-phosphate [RHEA:11816]
Step 4 of 4: fructose-bisphosphate aldolase (EC 4.1.2.13). Genes: DD235_00570 (A0A2V1K3C1)
  beta-D-fructose 1,6-bisphosphate = D-glyceraldehyde 3-phosphate + dihydroxyacetone phosphate [RHEA:14729]

Sub-pathway: D-glyceraldehyde 3-phosphate from glycerone phosphate
Step 1 of 1: triose-phosphate isomerase (EC 5.3.1.1). Genes: tpiA (DD235_01210, A0A2V1K790)
  D-glyceraldehyde 3-phosphate = dihydroxyacetone phosphate [RHEA:18585]

Sub-pathway: pyruvate from D-glyceraldehyde 3-phosphate
Step 2 of 5: phosphoglycerate kinase (EC 2.7.2.3). Genes: pgk (DD235_00455, A0A2V1K5I6)
  (2R)-3-phosphoglycerate + ATP = (2R)-3-phospho-glyceroyl phosphate + ADP [RHEA:14801]
Step 3 of 5: phosphoglycerate mutase (2,3-diphosphoglycerate-dependent) (EC 5.4.2.11); phosphoglycerate mutase (2,3-diphosphoglycerate-independent) (EC 5.4.2.12). Genes: gpmA (DD235_05815, A0A2V1JZ62)
  (2R)-2-phosphoglycerate = (2R)-3-phosphoglycerate [RHEA:15901]
Step 4 of 5: phosphopyruvate hydratase (EC 4.2.1.11). Genes: eno (DD235_09820, A0A2V1K2W1)
  (2R)-2-phosphoglycerate = phosphoenolpyruvate + H2O [RHEA:10164]

Pathway: glycolysis (carbohydrate degradation) in Corticimicrobacter populi.
